Organism: Kribbella qitaiheensis. Proteins placed by automatic annotation (unreviewed entries).

Sub-pathway: 2-amino-4-hydroxy-6-hydroxymethyl-7,8-dihydropteridine diphosphate from 7,8-dihydroneopterin triphosphate
Step 3 of 4: dihydroneopterin aldolase (EC 4.1.2.25). Genes: folB (F1D05_17070, A0A7G6WZA1)
  7,8-dihydroneopterin = 6-hydroxymethyl-7,8-dihydropterin + glycolaldehyde [RHEA:10540]
Step 4 of 4: 2-amino-4-hydroxy-6-hydroxymethyldihydropteridine diphosphokinase (EC 2.7.6.3). Genes: folK (F1D05_17065, A0A7G6WZA0), folK (F1D05_22015, A0A7G6X1I4)
  6-hydroxymethyl-7,8-dihydropterin + ATP = (7,8-dihydropterin-6-yl)methyl diphosphate + AMP + H(+) [RHEA:11412]

Not placed at a step:
Other members. Genes: F1D05_14550 (A0A7G6WY41)

Pathway: tetrahydrofolate biosynthesis (cofactor biosynthesis) in Kribbella qitaiheensis.
